DNA replication in Candida maltosa Xu316

Class: Genetic information processing. Proteins placed by automatic annotation (unreviewed entries).

Member: ribonucleoside-diphosphate reductase (EC 1.17.4.1). Genes: G210_0858 (M3HM96), G210_0032 (M3K7Q3)
  a 2'-deoxyribonucleoside 5'-diphosphate + [thioredoxin]-disulfide + H2O = a ribonucleoside 5'-diphosphate + [thioredoxin]-dithiol [RHEA:23252]
